A KEGG organism pathway
Organism: Arthrobacter citreus (Prokaryotes > Bacteria > Actinomycetota > Arthrobacter)
Genes are placed on KEGG's reference pathway by orthology. The organism may not use every step.

[Reaction sequence 1 (genes listed for only part of it)]
1. Malonyl-[acyl-carrier protein] => Malonyl-[acp] methyl ester. Reaction R09543. No gene is listed for this step.
2. Malonyl-[acp] methyl ester => 3-Ketoglutaryl-[acp] methyl ester. Malonyl-[acp] methyl ester + Malonyl-[acyl-carrier protein] <=> 3-Ketoglutaryl-[acp] methyl ester + CO2 + Acyl-carrier protein (R10115, EC 2.3.1.179). Catalysed by 3-oxoacyl-[acyl-carrier-protein] synthase II: fabF (HPK19_05635), fabF (HPK19_12110).
3. 3-Ketoglutaryl-[acp] methyl ester => 3-Hydroxyglutaryl-[acp] methyl ester. 3-Ketoglutaryl-[acp] methyl ester + NADPH + H+ <=> 3-Hydroxyglutaryl-[acp] methyl ester + NADP+ (R10116, EC 1.1.1.100). Catalysed by 3-oxoacyl-[acyl-carrier protein] reductase: HPK19_04135, fabG (HPK19_07145), HPK19_09310, fabG (HPK19_09655), fabG (HPK19_11650), HPK19_22690.
4. 3-Hydroxyglutaryl-[acp] methyl ester => Enoylglutaryl-[acp] methyl ester. 3-Hydroxyglutaryl-[acp] methyl ester <=> Enoylglutaryl-[acp] methyl ester + H2O (R10117, EC 4.2.1.59). Catalysed by 3-hydroxyacyl-[acyl-carrier-protein] dehydratase: fabZ (HPK19_16785).
5. Enoylglutaryl-[acp] methyl ester => Glutaryl-[acp] methyl ester. Enoylglutaryl-[acp] methyl ester + NADPH + H+ <=> Glutaryl-[acp] methyl ester + NADP+ (R10118, EC 1.3.1.10). Catalysed by enoyl-[acyl-carrier protein] reductase I: fabI (HPK19_11990).
6. Glutaryl-[acp] methyl ester => 3-Ketopimeloyl-[acp] methyl ester. Glutaryl-[acp] methyl ester + Malonyl-[acyl-carrier protein] <=> 3-Ketopimeloyl-[acp] methyl ester + CO2 + Acyl-carrier protein (R10119, EC 2.3.1.179). Catalysed by 3-oxoacyl-[acyl-carrier-protein] synthase II: fabF.
7. 3-Ketopimeloyl-[acp] methyl ester => 3-Hydroxypimeloyl-[acp] methyl ester. 3-Ketopimeloyl-[acp] methyl ester + NADPH + H+ <=> 3-Hydroxypimeloyl-[acp] methyl ester + NADP+ (R10120, EC 1.1.1.100). Catalysed by 3-oxoacyl-[acyl-carrier protein] reductase: HPK19_04135, fabG, HPK19_09310, HPK19_22690.
8. 3-Hydroxypimeloyl-[acp] methyl ester => Enoylpimeloyl-[acp] methyl ester. 3-Hydroxypimeloyl-[acp] methyl ester <=> Enoylpimeloyl-[acp] methyl ester + H2O (R10121, EC 4.2.1.59). Catalysed by 3-hydroxyacyl-[acyl-carrier-protein] dehydratase: fabZ.
9. Enoylpimeloyl-[acp] methyl ester => Pimeloyl-[acyl-carrier protein] methyl ester. Enoylpimeloyl-[acp] methyl ester + NADPH + H+ <=> Pimeloyl-[acyl-carrier protein] methyl ester + NADP+ (R10122, EC 1.3.1.10). Catalysed by enoyl-[acyl-carrier protein] reductase I: fabI.
10. Pimeloyl-[acyl-carrier protein] methyl ester => Pimeloyl-[acyl-carrier protein]. Reaction R09725. No gene is listed for this step.

[Further reactions]
- 7,8-Diaminononanoate => Dethiobiotin. ATP + 7,8-Diaminononanoate + CO2 <=> ADP + Orthophosphate + Dethiobiotin (R03182, EC 6.3.3.3). Catalysed by dethiobiotin synthetase: bioD (HPK19_14430).
- Dethiobiotin => Biotin. Dethiobiotin + Sulfur donor + 2 S-Adenosyl-L-methionine + 2 e- + 2 H+ <=> Biotin + 2 L-Methionine + 2 5'-Deoxyadenosine (R01078, EC 2.8.1.6). Catalysed by biotin synthase: bioB (HPK19_14425).
- 8-Amino-7-(carboxyamino)nonanoate => Dethiobiotin. 8-Amino-7-(carboxyamino)nonanoate + ATP <=> Dethiobiotin + ADP + Orthophosphate (R12934, EC 6.3.3.3). Catalysed by dethiobiotin synthetase: bioD.
- Biotin => Biotinyl-5'-AMP. ATP + Biotin <=> Diphosphate + Biotinyl-5'-AMP (R01074, EC 6.3.4.15). Catalysed by BirA family transcriptional regulator, biotin operon repressor / biotin---[acetyl-CoA-carboxylase] ligase: HPK19_03015.
- Biotinyl-5'-AMP => Holo-[carboxylase]. Biotinyl-5'-AMP + Apo-[carboxylase] <=> AMP + Holo-[carboxylase] (R05145, EC 6.3.4.15). Catalysed by BirA family transcriptional regulator, biotin operon repressor / biotin---[acetyl-CoA-carboxylase] ligase: HPK19_03015.

Name of this pathway: Biotin metabolism - Arthrobacter citreus
KEGG pathway acit00780
Class: Metabolism > Metabolism of cofactors and vitamins
